Pathway: Epithelial cell signaling in Helicobacter pylori infection - Balaenoptera musculus (blue whale)
KEGG pathway bmus05120
Organism: Balaenoptera musculus (blue whale) (Eukaryotes > Animals > Mammals > Artiodactyla)
Derived from the reference map by orthology, which does not show that the pathway is active here.
Class: Human Diseases > Infectious disease: bacterial

[Interactions and regulation (reference wiring, genes placed by orthology)]
- F11R group (F11R, JAM2, JAM3, IGSF5, 118901598 [JAM2]) binds TJP1.
- ADAM17 activates HBEGF.
- HBEGF activates EGFR.
- CXCL8 activates CXCR2/118898133 [CXCR1].
- CXCR2/118898133 [CXCR1] acts indirectly on ADAM10.
- ADAM10 activates HBEGF.
- CSK inhibits SRC/LYN.
- 118898862 [PAK1] activates MAP3K14.
- 118898862 [PAK1] acts indirectly on MAP2K4 (phosphorylation).
- MAP3K14 activates the complex of CHUK + IKBKG + IKBKB by phosphorylation.
- MAP2K4 activates MAPK8/MAPK9/MAPK10 by phosphorylation.
- MAPK8/MAPK9/MAPK10 activates JUN.
- JUN induces expression of CXCL8 and 118895157 [CXCL1_2_3]/118895677 [CXCL1_2_3]/118895684 [CXCL1_2_3].
- CHUK phosphorylates NFKBIA.
- NFKBIA dissociates from NFKB1/RELA.
- NFKB1/RELA induces expression of CCL5, 118895157 [CXCL1_2_3]/118895677 [CXCL1_2_3]/118895684 [CXCL1_2_3] and CXCL8.
- IKBKB phosphorylates NFKBIA.
- MAPK11 group (MAPK11, MAPK12, MAPK13, MAPK14) induces expression of CXCL8 and 118895157 [CXCL1_2_3]/118895677 [CXCL1_2_3]/118895684 [CXCL1_2_3].
- PTPRZ1 acts indirectly on GIT1 (phosphorylation).
- NOD1 acts indirectly on NFKB1/RELA.
- ATP6V1H group (ATP6V1H, ATP6V1A, ATP6V0D2, ATP6V0D1, ATP6V1B1, ATP6V1C1, ATP6V1C2, ATP6V1D, ATP6V1E1, ATP6V1E2, ATP6V1F, ATP6V1G3, ATP6V1G1, ATP6V1G2, ATP6V0E1, ATP6V0E2, ATP6V0A1, TCIRG1, ATP6V0A4, ATP6V0A2, ATP6V0C, ATP6V0B, ATP6AP1, 118880812 [ATPeV1B], 118896969 [ATPeV1B], 118897528 [ATPeV1B], 118898094 [ATPeV1D], 118889142 [ATPeV1G], 118900859 [ATPeV0B]) is linked to H+ (relation type not given).

[Genes]
- PLCG1 (118881019): 1-phosphatidylinositol 4,5-bisphosphate phosphodiesterase gamma-1 isoform X1 [K01116; EC 3.1.4.11]
- ATP6V1H (118883727): V-type H+-transporting ATPase subunit H [K02144]
- ATP6V1A (118894824): V-type proton ATPase catalytic subunit A [K02145; EC 7.1.2.2]
- ATP6V0D2 (118883236): V-type H+-transporting ATPase subunit d [K02146]
- ATP6V0D1 (118885538): V-type H+-transporting ATPase subunit d [K02146]
- 118880812: V-type proton ATPase subunit B, brain isoform-like [K02147]
- 118896969: V-type proton ATPase subunit B, brain isoform [K02147]
- 118897528: V-type proton ATPase subunit B, brain isoform-like [K02147]
- ATP6V1B1 (118906026): V-type proton ATPase subunit B, kidney isoform [K02147]
- ATP6V1C1 (118883606): V-type H+-transporting ATPase subunit C [K02148]
- ATP6V1C2 (118905952): V-type H+-transporting ATPase subunit C [K02148]
- ATP6V1D (118889788): V-type H+-transporting ATPase subunit D [K02149]
- 118898094: V-type H+-transporting ATPase subunit D [K02149]
- ATP6V1E1 (118901721): V-type H+-transporting ATPase subunit E [K02150]
- ATP6V1E2 (118905711): V-type H+-transporting ATPase subunit E [K02150]
- ATP6V1F (118900776): V-type H+-transporting ATPase subunit F [K02151]
- ATP6V1G3 (118881590): V-type H+-transporting ATPase subunit G [K02152]
- 118889142: V-type H+-transporting ATPase subunit G [K02152]
- ATP6V1G1 (118896663): V-type H+-transporting ATPase subunit G [K02152]
- ATP6V1G2 (118904318): V-type H+-transporting ATPase subunit G [K02152]
- ATP6V0E1 (118893355): V-type proton ATPase subunit e 1 [K02153]
- ATP6V0E2 (118901291): V-type proton ATPase subunit e 2 [K02153]
- ATP6V0A1 (118886937): V-type proton ATPase 116 kDa subunit a1 isoform X1 [K02154]
- TCIRG1 (118900199): V-type proton ATPase 116 kDa subunit a3 [K02154]
- ATP6V0A4 (118901229): V-type proton ATPase 116 kDa subunit a isoform X1 [K02154]
- ATP6V0A2 (118906865): V-type proton ATPase 116 kDa subunit a2 [K02154]
- ATP6V0C (118881186): V-type H+-transporting ATPase 16kDa proteolipid subunit [K02155]
- CASP3 (118887867): caspase-3 [K02187; EC 3.4.22.56]
- 118889206: caspase-3-like isoform X1 [K02187; EC 3.4.22.56]
- NFKB1 (118895446): LOW QUALITY PROTEIN: nuclear factor NF-kappa-B p105 subunit [K02580]
- 118900859: V-type H+-transporting ATPase 21kDa proteolipid subunit [K03661]
- ATP6V0B (118906940): V-type H+-transporting ATPase 21kDa proteolipid subunit [K03661]
- ATP6AP1 (118888576): V-type H+-transporting ATPase S1 subunit [K03662]
- 118898133: C-X-C chemokine receptor type 2 [K04175]
- EGFR (118900495): epidermal growth factor receptor isoform X1 [K04361; EC 2.7.10.1]
- RAC1 (118881721): ras-related C3 botulinum toxin substrate 1 isoform X1 [K04392]
- 118904177: ras-related C3 botulinum toxin substrate 1-like [K04392]
- 118884416: LOW QUALITY PROTEIN: cell division control protein 42 homolog [K04393]
- CDC42 (118895264): cell division control protein 42 homolog isoform X1 [K04393]
- 118898862: serine/threonine-protein kinase PAK 1 isoform X1 [K04409; EC 2.7.11.1]
- MAP2K4 (118886388): LOW QUALITY PROTEIN: dual specificity mitogen-activated protein kinase kinase 4 [K04430; EC 2.7.12.2]
- MAPK8 (118883114): mitogen-activated protein kinase 8 isoform X1 [K04440; EC 2.7.11.24]
- MAPK9 (118893249): LOW QUALITY PROTEIN: mitogen-activated protein kinase 9 [K04440; EC 2.7.11.24]
- MAPK10 (118896118): mitogen-activated protein kinase 10 isoform X1 [K04440; EC 2.7.11.24]
- MAPK11 (118901762): mitogen-activated protein kinase 11 isoform X1 [K04441; EC 2.7.11.24]
- MAPK12 (118901763): mitogen-activated protein kinase 12 isoform X1 [K04441; EC 2.7.11.24]
- MAPK13 (118904356): mitogen-activated protein kinase 13 isoform X1 [K04441; EC 2.7.11.24]
- MAPK14 (118904357): mitogen-activated protein kinase 14 isoform X1 [K04441; EC 2.7.11.24]
- JUN (118901549): transcription factor AP-1 [K04448]
- MAP3K14 (118887081): mitogen-activated protein kinase kinase kinase 14 isoform X1 [K04466; EC 2.7.11.25]
- CHUK (118883002): inhibitor of nuclear factor kappa-B kinase subunit alpha isoform X1 [K04467; EC 2.7.11.10]
- NFKBIA (118891010): NF-kappa-B inhibitor alpha [K04734]
- RELA (118899660): transcription factor p65 isoform X1 [K04735]
- CXCR2 (118898135): C-X-C chemokine receptor type 2 [K05050]
- MET (118900502): hepatocyte growth factor receptor isoform X1 [K05099; EC 2.7.10.1]
- 118895157: growth-regulated protein homolog alpha-like [K05505]
- 118895677: growth-regulated protein homolog alpha-like [K05505]
- 118895684: growth-regulated protein homolog alpha-like [K05505]
- TJP1 (118890460): tight junction protein 1 [K05701]
- SRC (118881157): proto-oncogene tyrosine-protein kinase Src isoform X1 [K05704; EC 2.7.10.2]
- CSK (118890874): tyrosine-protein kinase CSK [K05728; EC 2.7.10.4]
- GIT1 (118886207): G protein-coupled receptor kinase interactor 1 [K05737]
- LYN (118883303): tyrosine-protein kinase Lyn isoform X1 [K05854; EC 2.7.10.2]
- PLCG2 (118885802): LOW QUALITY PROTEIN: 1-phosphatidylinositol 4,5-bisphosphate phosphodiesterase gamma-2 [K05859; EC 3.1.4.11]
- ADAM17 (118905722): disintegrin and metalloproteinase domain-containing protein 17 isoform X1 [K06059; EC 3.4.24.86]
- F11R (118900787): junctional adhesion molecule 1 [K06089]
- ADAM10 (118890218): disintegrin and metalloproteinase domain-containing protein 10 isoform X1 [K06704; EC 3.4.24.81]
- JAM2 (118894795): junctional adhesion molecule 2 [K06735]
- 118901598: junctional adhesion molecule 2 [K06735]
- JAM3 (118899773): junctional adhesion molecule 3 [K06785]
- IGSF5 (118894717): junctional adhesion molecule 4 [K06786]
- IKBKB (118887797): inhibitor of nuclear factor kappa-B kinase subunit beta isoform X1 [K07209; EC 2.7.11.10]
- IKBKG (118889045): NF-kappa-B essential modulator isoform X1 [K07210]
- 118894689: tyrosine-protein phosphatase non-receptor type 11-like [K07293; EC 3.1.3.48]
- PTPN11 (118906777): tyrosine-protein phosphatase non-receptor type 11 isoform X1 [K07293; EC 3.1.3.48]
- PTPRZ1 (118901045): receptor-type tyrosine-protein phosphatase zeta isoform X1 [K08114; EC 3.1.3.48]
- HBEGF (118892425): heparin-binding EGF-like growth factor [K08523]
- NOD1 (118900577): nucleotide-binding oligomerization domain-containing protein 1 [K08727]
- CXCL8 (118895640): interleukin-8 [K10030]
- CCL5 (118886892): C-C motif chemokine 5 [K12499]
